Type IX secretion/gliding motility system in Christiangramia forsetii KT0803

Genome GCF_000060345.1 (Bacteroidota); 14 of 17 orthologous groups present.

- PorK, Type IX secretion system/gliding motility periplasmic component PorK/GldK, forms PorK-PorN ring (COG6063): GFO_RS14220 (WP_011710861.1, 454 aa)
- PorL, Type IX secretion system/gliding motility motor stator component PorL/GldL (COG6064): GFO_RS14215 (WP_011710860.1, 215 aa)
- PorM, Type IX secretion system/gliding motility motor rotor component PorM/GldM (COG6065): GFO_RS14210 (WP_011710859.1, 513 aa)
- PorN, Type IX secretion system/gliding motility periplasmic component PorN/GldN, forms PorK-PorN ring (COG6066): GFO_RS14205 (WP_011710858.1, 297 aa)
- PorP, Outer membrane porin, includes type IX secretion system component PorP/SprF (COG6067): GFO_RS00100 (WP_158308611.1, 308 aa), GFO_RS01005 (WP_011708134.1, 349 aa), GFO_RS08630 (WP_011709715.1, 298 aa), GFO_RS13505 (WP_011710719.1, 311 aa), GFO_RS17625 (WP_011707982.1, 302 aa)
- PorT, Type IX secretion system outer membrane porin PorT/SprT, contains beta-barrel domain (COG6069): GFO_RS00455 (WP_011708019.1, 238 aa), GFO_RS01850 (WP_011708310.1, 235 aa), GFO_RS08785 (WP_041250068.1, 201 aa)
- PorV, Type IX secretion system outer membrane component PorV/LptO (COG6071): GFO_RS13640 (WP_011710746.1, 383 aa)
- PorW, Type IX secretion system component PorW/SprE, contains TPR repeats (COG6072): GFO_RS15435 (WP_011711118.1, 846 aa)
- Plug, Type IX secretion system periplasmic plug component (COG6074): GFO_RS01910 (WP_011708322.1, 417 aa)
- PorX, Response regulator PorX of type IX secretion system, combines REC and PglZ domains (COG6076): GFO_RS08340 (WP_011709656.1, 516 aa)
- SprA, Type IX secretion system outer membrane translocon component Sov/SprA (COG6073): GFO_RS00880 (WP_011708108.1, 2386 aa)
- SprB, Cell surface protein, contains SprB repeat of type IX secretion system (COG6075): GFO_RS01880 (WP_011708316.1, 2177 aa), GFO_RS11270 (WP_011710253.1, 694 aa), GFO_RS13715 (WP_158308630.1, 1159 aa)
- CTD-A, Type IX system secreted protein, contains C-terminal sorting domain type A (COG6083): GFO_RS00565 (WP_011708042.1, 112 aa), GFO_RS01790 (WP_011708297.1, 1676 aa), GFO_RS01880 (WP_011708316.1, 2177 aa), GFO_RS01885 (WP_011708317.1, 3358 aa), GFO_RS03140 (WP_229664761.1, 1577 aa), GFO_RS07300 (WP_011709441.1, 844 aa), GFO_RS08840 (WP_011709761.1, 584 aa), GFO_RS10465 (WP_011710091.1, 531 aa), GFO_RS13710 (WP_011710759.1, 1468 aa), GFO_RS16670 (WP_148264707.1, 996 aa), GFO_RS17475 (WP_011709603.1, 1157 aa)
- CTD-B, Type IX system secreted protein, contains C-terminal sorting domain type B (COG6085): GFO_RS00270 (WP_011707983.1, 4528 aa), GFO_RS10785 (WP_011710159.1, 920 aa), GFO_RS12905 (WP_148264625.1, 613 aa), GFO_RS13500 (WP_011710718.1, 1686 aa), GFO_RS13575 (WP_158308629.1, 877 aa), GFO_RS17175 (WP_011707952.1, 1594 aa), GFO_RS17655 (WP_041250063.1, 3639 aa)
Not found in this genome: PorQ (COG6068), PorU (COG6070), CTD-C (COG6086)
